# Glycerophospholipid metabolism - Flavobacterium oreochromis
KEGG pathway foe00564
Organism: Flavobacterium oreochromis (Prokaryotes > Bacteria > Bacteroidota > Flavobacterium)
The steps and any description are KEGG's general ones. This genome's genes are matched to them by orthology.
Class: Metabolism > Lipid metabolism

Phosphatidylethanolamine (PE) biosynthesis, PA => PS => PE (module M00093, partly present):
1. Phosphatidate => CDP-diacylglycerol. CTP + Phosphatidate <=> Diphosphate + CDP-diacylglycerol (R01799, EC 2.7.7.41). Catalysed by phosphatidate cytidylyltransferase: JJC03_15880.
2. CDP-diacylglycerol => Phosphatidylserine. Reaction R01800. No gene is listed for this step.
3. Phosphatidylserine => Phosphatidylethanolamine. Phosphatidylserine <=> Phosphatidylethanolamine + CO2 (R02055, EC 4.1.1.65). Catalysed by phosphatidylserine decarboxylase: JJC03_15875.

Further reactions:
- 1,2-Diacyl-sn-glycerol => Phosphatidate. ATP + 1,2-Diacyl-sn-glycerol <=> ADP + Phosphatidate (R02240, EC 2.7.1.107). Catalysed by diacylglycerol kinase (ATP): JJC03_16655.
- sn-Glycero-3-phosphocholine => sn-Glycerol 3-phosphate + Choline. sn-Glycero-3-phosphocholine + H2O <=> Choline + sn-Glycerol 3-phosphate (R01030, EC 3.1.4.46). Catalysed by glycerophosphoryl diester phosphodiesterase: JJC03_02465, JJC03_16900.
- sn-Glycerol 3-phosphate <=> Glycerone phosphate. sn-Glycerol 3-phosphate + NAD+ <=> Glycerone phosphate + NADH + H+ (R00842, EC 1.1.1.94). Catalysed by glycerol-3-phosphate dehydrogenase (NAD(P)+): JJC03_06260.
- 1-Acyl-sn-glycerol 3-phosphate => Phosphatidate. Phosphatidate + CoA <=> 1-Acyl-sn-glycerol 3-phosphate + Acyl-CoA (R02241, EC 2.3.1.51). Catalysed by 1-acyl-sn-glycerol-3-phosphate acyltransferase: JJC03_03305, JJC03_04080.
- sn-Glycerol 3-phosphate <=> Glycerone phosphate. sn-Glycerol 3-phosphate + NADP+ <=> Glycerone phosphate + NADPH + H+ (R00844, EC 1.1.1.94). Catalysed by glycerol-3-phosphate dehydrogenase (NAD(P)+): JJC03_06260.
- sn-Glycero-3-phosphoethanolamine => Ethanolamine + sn-Glycerol 3-phosphate. sn-Glycero-3-phosphoethanolamine + H2O <=> Ethanolamine + sn-Glycerol 3-phosphate (R01470, EC 3.1.4.46). Catalysed by glycerophosphoryl diester phosphodiesterase: JJC03_02465, JJC03_16900.
